# PLXNC1
Organism: Macaca mulatta

Ligands in cell-cell communication lists:
1. SEMA7A: listed by ConnectomeDB2025; inferred from the human pair; PMID 10520995